# Biosynthesis of vancomycin group antibiotics - Desulfovibrio ferrophilus
KEGG pathway dfl01055
Organism: Desulfovibrio ferrophilus (Prokaryotes > Bacteria > Thermodesulfobacteriota > Desulfovibrio)
Derived from the reference map by orthology, which does not show that the pathway is active here.
Class: Metabolism > Metabolism of terpenoids and polyketides

Reactions
* dTDP-glucose => dTDP-4-oxo-6-deoxy-D-glucose. dTDP-glucose <=> dTDP-4-oxo-6-deoxy-D-glucose + H2O (R06513, EC 4.2.1.46). Catalysed by dTDP-glucose 4,6-dehydratase: DFE_0440.
* (S)-4-Hydroxymandelate => 4-Hydroxyphenylglyoxylate. (S)-4-Hydroxymandelate + Oxygen <=> 4-Hydroxyphenylglyoxylate + Hydrogen peroxide (R06633, EC 1.1.3.46). Catalysed by 4-hydroxymandelate oxidase: DFE_2112.
